One subsystem of EMBL GEMs Tepidanaerobacter syntrophicus JL, a genome-scale metabolic model of Tepidanaerobacter syntrophicus JL: 27 reactions and 19 genes.
The model file names no subsystems; reactions are grouped by the subsystem or pathway that their identifiers have in BiGG, VMH, KEGG or MetaCyc, so a group may be only a fragment of its pathway.

1. Acetylornithine deacetylase, EC 3.5.1.16
   N2-Acetyl-L-ornithine + H2O => Acetate + Ornithine  (cytosol)
   Genes: WP_059034293.1

2. Ornithine carbamoyltransferase, EC 2.1.3.3
   Carbamoyl phosphate + Ornithine <=> L-Citrulline + H+ + Phosphate  (cytosol)
   Genes: WP_059031712.1

3. Argininosuccinate synthase, EC 6.3.4.5
   L-Aspartate + ATP + L-Citrulline => AMP + N(omega)-(L-Arginino)succinate + H+ + Diphosphate  (cytosol)
   Genes: WP_059032196.1

4. Argininosuccinate lyase, EC 4.3.2.1
   N(omega)-(L-Arginino)succinate <=> L-Arginine + Fumarate  (cytosol)
   Genes: WP_059032199.1

5. Arginine decarboxylase, EC 4.1.1.19
   L-Arginine + H+ => Agmatine + CO2  (cytosol)
   Genes: WP_059033179.1

6. Agmatinase, EC 3.5.3.11
   Agmatine + H2O => Putrescine + Urea  (cytosol)
   Genes: WP_083497746.1

7. Putrescine Transaminase, EC 2.6.1.82
   2-Oxoglutarate + Putrescine => 4-Aminobutanal + L-Glutamate  (cytosol)
   Genes: WP_083497620.1

8. N-acetylglutamate synthase, EC 2.3.1.1
   Acetyl-CoA + L-Glutamate => N-Acetyl-L-glutamate + CoA + H+  (cytosol)

9. Acetylornithine transaminase, EC 2.6.1.11
   N2-Acetyl-L-ornithine + 2-Oxoglutarate <=> N-Acetyl-L-glutamate 5-semialdehyde + L-Glutamate  (cytosol)

10. N-acetylornithine deacetylase
   N-Acetyl-L-glutamate 5-semialdehyde + H2O => Acetate + L-Glutamate 5-semialdehyde  (cytosol)
   Genes: WP_059034293.1

11. L-glutamate 5-semialdehyde dehydratase (spontaneous)
   L-Glutamate 5-semialdehyde => 1-Pyrroline-5-carboxylate + H+ + H2O  (cytosol)
   Genes: none (spontaneous)

12. 1-pyrroline-5-carboxylate dehydrogenase, EC 1.5.1.12
   1-Pyrroline-5-carboxylate + 2 H2O + NAD+ => L-Glutamate + H+ + NADH  (cytosol)
   Genes: WP_059032021.1

13. Glutamate 5-kinase, EC 2.7.2.11
   ATP + L-Glutamate => ADP + L-Glutamate 5-phosphate  (cytosol)
   Genes: WP_083497572.1

14. Glutamate-5-semialdehyde dehydrogenase, EC 1.2.1.41
   L-Glutamate 5-phosphate + H+ + NADPH => L-Glutamate 5-semialdehyde + NADP+ + Phosphate  (cytosol)
   Genes: WP_059031059.1

15. 2-keto-4-methylthiobutyrate transamination, EC 2.6.1.5, 2.6.1.57
   L-Glutamate + 2-keto-4-methylthiobutyrate => 2-Oxoglutarate + L-Methionine  (cytosol)
   Genes: WP_059031645.1

16. Ornithine transaminase, EC 2.6.1.13
   2-Oxoglutarate + Ornithine => L-Glutamate + L-Glutamate 5-semialdehyde  (cytosol)
   Genes: WP_059031374.1 or WP_083497620.1

17. Pyrroline-5-carboxylate reductase, EC 1.5.1.2
   1-Pyrroline-5-carboxylate + 2 H+ + NADPH => NADP+ + L-Proline  (cytosol)
   Genes: WP_059032041.1

18. Pyrroline-5-carboxylate reductase(nadh), EC 1.5.99.8
   1-Pyrroline-5-carboxylate + 2 H+ + NADH => NAD+ + L-Proline  (cytosol)
   Genes: WP_059032041.1

19. Spermidine synthase, EC 2.5.1.16
   S-Adenosylmethioninamine + Putrescine => 5-Methylthioadenosine + H+ + Spermidine  (cytosol)
   Genes: WP_059032260.1 or WP_059033983.1

20. 5  methylthioadenosine phosphorylase, EC 2.4.2.28
   5-Methylthioadenosine + Phosphate => Adenine + 5-Methylthio-5-deoxy-D-ribose 1-phosphate  (cytosol)
   Genes: WP_059031497.1

21. 5-methylthioribose-1-phosphate isomerase, EC 5.3.1.23
   5-Methylthio-5-deoxy-D-ribose 1-phosphate <=> 5-Methylthio-5-deoxy-D-ribulose 1-phosphate  (cytosol)
   Genes: WP_059032768.1

22. 5-Methylthio-5-deoxy-D-ribulose 1-phosphate dehydratase, EC 4.2.1.109
   5-Methylthio-5-deoxy-D-ribulose 1-phosphate => H2O + 2,3-diketo-5-methylthio-1-phosphopentane  (cytosol)

23. 2,3-diketo-5-methylthio-1-phosphopentane degradation reaction
   H2O + O2 + 2,3-diketo-5-methylthio-1-phosphopentane => Formate + 2 H+ + Phosphate + 2-keto-4-methylthiobutyrate  (cytosol)

24. Ornithine cyclodeaminase, EC 4.3.1.12
   Ornithine => Ammonium + L-Proline  (cytosol)
   Genes: WP_059033041.1

25. Ornithine Decarboxylase, EC 4.1.1.17
   H+ + Ornithine => CO2 + Putrescine  (cytosol)
   Genes: WP_059033179.1

26. Adenosylmethionine decarboxylase, EC 4.1.1.50
   S-Adenosyl-L-methionine + H+ => S-Adenosylmethioninamine + CO2  (cytosol)
   Genes: WP_059033995.1

27. 5-methylthioribose kinase, EC 2.7.1.100
   5-Methylthio-D-ribose + ATP => ADP + H+ + 5-Methylthio-5-deoxy-D-ribose 1-phosphate  (cytosol)

Subsystem: Arginine and proline metabolism